Pathway: C5-Branched dibasic acid metabolism - Amycolatopsis mediterranei S699
KEGG pathway amm00660
Organism: Amycolatopsis mediterranei S699 (Prokaryotes > Bacteria > Actinomycetota > Amycolatopsis)
Derived from the reference map by orthology, which does not show that the pathway is active here.
Class: Metabolism > Carbohydrate metabolism

Isoleucine biosynthesis, pyruvate => 2-oxobutanoate (module M00535, partly present):
(1) Pyruvate => (R)-2-Methylmalate. Reaction R07399. No gene is listed for this step.
(2) (R)-2-Methylmalate <=> 2-Methylmaleate. (R)-2-Methylmalate <=> 2-Methylmaleate + H2O (R03896, EC 4.2.1.35). Catalysed by 3-isopropylmalate/(R)-2-methylmalate dehydratase large subunit: leuC (AMES_1710); 3-isopropylmalate/(R)-2-methylmalate dehydratase small subunit: leuD (AMES_1711).
(3) 2-Methylmaleate <=> D-erythro-3-Methylmalate. 2-Methylmaleate + H2O <=> D-erythro-3-Methylmalate (R03898, EC 4.2.1.35). Catalysed by 3-isopropylmalate/(R)-2-methylmalate dehydratase large subunit: leuC; 3-isopropylmalate/(R)-2-methylmalate dehydratase small subunit: leuD.
(4) D-erythro-3-Methylmalate <=> 2-Oxobutanoate. 2-Oxobutanoate + CO2 + NADH + H+ <=> D-erythro-3-Methylmalate + NAD+ (R00994, EC 1.1.1.85). Catalysed by 3-isopropylmalate dehydrogenase: leuB (AMES_1684).

Further reactions:
- Pyruvate => (S)-2-Acetolactate. (S)-2-Acetolactate + CO2 <=> 2 Pyruvate (R00226, EC 2.2.1.6). Catalysed by acetolactate synthase I/II/III large subunit: ilvB (AMES_0334), ilvB (AMES_2986), ilvB (AMES_1673), ilvB (AMES_7766), ilvB (AMES_2593); acetolactate synthase I/III small subunit: ilvH (AMES_1674).
- L-threo-3-Methylaspartate <=> L-Glutamate (R00262, EC 5.4.99.1). Catalysed by methylaspartate mutase sigma subunit: AMES_4738, AMES_4690; methylaspartate mutase epsilon subunit: AMES_4739, AMES_4691.
- Propanoyl-CoA + Glyoxylate <=> L-erythro-3-Methylmalyl-CoA (R00934, EC 4.1.3.24). Catalysed by malyl-CoA/(S)-citramalyl-CoA lyase: citE (AMES_0076).
- Itaconate <=> Itaconyl-CoA. ATP + Itaconate + CoA <=> ADP + Orthophosphate + Itaconyl-CoA (R02404, EC 6.2.1.5). Catalysed by succinyl-CoA synthetase alpha subunit: sucD (AMES_4514), sucD (AMES_0801); succinyl-CoA synthetase beta subunit: sucC (AMES_4515), sucC (AMES_0800).
- Itaconyl-CoA <=> Itaconate. Succinyl-CoA + Itaconate <=> Succinate + Itaconyl-CoA (R02407, EC 2.8.3.-). Catalysed by itaconate CoA-transferase: AMES_4566.
- (3S)-Citramalyl-CoA <=> Pyruvate. (3S)-Citramalyl-CoA <=> Acetyl-CoA + Pyruvate (R00237, EC 4.1.3.25). Catalysed by malyl-CoA/(S)-citramalyl-CoA lyase: citE.
- (S)-2-Methylmalate <=> (3S)-Citramalyl-CoA. Succinyl-CoA + (S)-2-Methylmalate <=> Succinate + (3S)-Citramalyl-CoA (R03154, EC 2.8.3.22). Catalysed by itaconate CoA-transferase: AMES_4566.
